Organism: Qipengyuania nanhaisediminis. Proteins placed by automatic annotation (unreviewed entries).

Sub-pathway: UDP-N-acetyl-alpha-D-glucosamine from N-acetyl-alpha-D-glucosamine 1-phosphate
Step 1 of 1: UDP-N-acetylglucosamine diphosphorylase (EC 2.7.7.23); glucosamine-1-phosphate N-acetyltransferase (EC 2.3.1.157). Genes: glmU (SAMN04488060_2090, A0A1I5NU70)
  N-acetyl-alpha-D-glucosamine 1-phosphate + UTP + H(+) = UDP-N-acetyl-alpha-D-glucosamine + diphosphate [RHEA:13509]
  alpha-D-glucosamine 1-phosphate + acetyl-CoA = N-acetyl-alpha-D-glucosamine 1-phosphate + CoA + H(+) [RHEA:13725]

Pathway: UDP-N-acetyl-alpha-D-glucosamine biosynthesis (nucleotide-sugar biosynthesis) in Qipengyuania nanhaisediminis.
